A KEGG organism pathway
Organism: Verrucosispora sp. NA02020 (Prokaryotes > Bacteria > Actinomycetota > Micromonospora)
The steps and any description are KEGG's general ones. This genome's genes are matched to them by orthology.

## Reactions
L-Tyrosine <=> 3-(4-Hydroxyphenyl)pyruvate. L-Tyrosine + 2-Oxoglutarate <=> 3-(4-Hydroxyphenyl)pyruvate + L-Glutamate (R00734, EC 2.6.1.9). Catalysed by histidinol-phosphate aminotransferase: HUT12_24180, HUT12_26170, hisC (HUT12_30135).
Prephenate => 3-(4-Hydroxyphenyl)pyruvate. Prephenate + NAD+ <=> 3-(4-Hydroxyphenyl)pyruvate + CO2 + NADH + H+ (R01728, EC 1.3.1.12). Catalysed by prephenate dehydrogenase: HUT12_27560.

Name of this pathway: Novobiocin biosynthesis - Verrucosispora sp. NA02020
KEGG pathway ver00401
Class: Metabolism > Biosynthesis of other secondary metabolites
